A KEGG organism pathway
Organism: Neodiprion fabricii (Eukaryotes > Animals > Insects > Hymenoptera)
Genes are placed on KEGG's reference pathway by orthology. The organism may not use every step.

Reaction sequence 1 (genes listed for only part of it):
Step 1: 4-Hydroxybenzoate + all-trans-Polyprenyl diphosphate => 4-Hydroxy-3-polyprenylbenzoate. all-trans-Polyprenyl diphosphate + 4-Hydroxybenzoate <=> 4-Hydroxy-3-polyprenylbenzoate + Diphosphate (R05000, EC 2.5.1.39). Catalysed by 4-hydroxybenzoate polyprenyltransferase: Coq2 (124184478).
Step 2: 4-Hydroxy-3-polyprenylbenzoate => 3,4-Dihydroxy-5-polyprenylbenzoate. Reaction R08770. No gene is listed for this step.
Step 3: 3,4-Dihydroxy-5-polyprenylbenzoate => 3-Methoxy-4-hydroxy-5-polyprenylbenzoate. 3,4-Dihydroxy-5-polyprenylbenzoate + S-Adenosyl-L-methionine <=> 3-Methoxy-4-hydroxy-5-polyprenylbenzoate + S-Adenosyl-L-homocysteine (R08771, EC 2.1.1.114). Catalysed by polyprenyldihydroxybenzoate methyltransferase / 3-demethylubiquinol 3-O-methyltransferase: Coq3 (124180253).
Step 4: 3-Methoxy-4-hydroxy-5-polyprenylbenzoate => 2-Polyprenyl-6-methoxyphenol. 3-Methoxy-4-hydroxy-5-polyprenylbenzoate <=> 2-Polyprenyl-6-methoxyphenol + CO2 (R08772, EC 4.1.1.130). Catalysed by 4-hydroxy-3-methoxy-5-polyprenylbenzoate decarboxylase: 124174746.
Step 5: 2-Polyprenyl-6-methoxyphenol => 2-Methoxy-6-all-trans-polyprenyl-1,4-benzoquinol. Reaction R13426. No gene is listed for this step.
Step 6: 2-Methoxy-6-all-trans-polyprenyl-1,4-benzoquinol => 5-Methoxy-2-methyl-3-(all-trans-polyprenyl)benzene-1,4-diol. S-Adenosyl-L-methionine + 2-Methoxy-6-all-trans-polyprenyl-1,4-benzoquinol <=> S-Adenosyl-L-homocysteine + 5-Methoxy-2-methyl-3-(all-trans-polyprenyl)benzene-1,4-diol (R09737, EC 2.1.1.201). Catalysed by 2-methoxy-6-polyprenyl-1,4-benzoquinol methylase: Coq5 (124177214).
Step 7: 5-Methoxy-2-methyl-3-(all-trans-polyprenyl)benzene-1,4-diol <=> 2-Polyprenyl-3-methyl-6-methoxy-1,4-benzoquinone. Reaction R13456. No gene is listed for this step.
Step 8: 2-Polyprenyl-3-methyl-6-methoxy-1,4-benzoquinone => 2-Polyprenyl-3-methyl-5-hydroxy-6-methoxy-1,4-benzoquinone. 2-Polyprenyl-3-methyl-6-methoxy-1,4-benzoquinone + NADH + Oxygen <=> 2-Polyprenyl-3-methyl-5-hydroxy-6-methoxy-1,4-benzoquinone + NAD+ + H2O (R13408, EC 1.14.13.253). Catalysed by 3-demethoxyubiquinone 3-hydroxylase (NADH): Coq7 (124183511).
Step 9: 2-Polyprenyl-3-methyl-5-hydroxy-6-methoxy-1,4-benzoquinone <=> Ubiquinone. 2-Polyprenyl-3-methyl-5-hydroxy-6-methoxy-1,4-benzoquinone + S-Adenosyl-L-methionine <=> Ubiquinone + S-Adenosyl-L-homocysteine (R08781, EC 2.1.1.64). Catalysed by polyprenyldihydroxybenzoate methyltransferase / 3-demethylubiquinol 3-O-methyltransferase: Coq3.

Further reactions:
5-Methoxy-2-methyl-3-(all-trans-polyprenyl)benzene-1,4-diol => 3-Demethylubiquinol. 5-Methoxy-2-methyl-3-(all-trans-polyprenyl)benzene-1,4-diol + Reduced acceptor + Oxygen <=> 3-Demethylubiquinol + Acceptor + H2O (R12067, EC 1.14.99.60). Catalysed by 3-demethoxyubiquinol 3-hydroxylase: Coq7.
Vitamin K1 epoxide => Phylloquinone. Phylloquinone + Oxidized dithiothreitol + H2O <=> Vitamin K1 epoxide + Dithiothreitol (R03511, EC 1.17.4.4). Catalysed by vitamin-K-epoxide reductase (warfarin-sensitive): Vkor (124180621).
Links 2-Polyprenyl-3-methyl-6-methoxy-1,4-benzoquinone and 2-Polyprenyl-3-methyl-5-hydroxy-6-methoxy-1,4-benzoquinone. 2-Polyprenyl-3-methyl-6-methoxy-1,4-benzoquinone + Reduced acceptor + Oxygen <=> 2-Polyprenyl-3-methyl-5-hydroxy-6-methoxy-1,4-benzoquinone + Acceptor + H2O (R08775, EC 1.14.13.-). Catalysed by 3-demethoxyubiquinol 3-hydroxylase: Coq7.
2,3-Epoxymenaquinone => Menaquinone. 2,3-Epoxymenaquinone + Dithiothreitol <=> Menaquinone + Oxidized dithiothreitol + H2O (R09992, EC 1.17.4.4). Catalysed by vitamin-K-epoxide reductase (warfarin-sensitive): Vkor.
L-Tyrosine => 3-(4-Hydroxyphenyl)pyruvate. L-Tyrosine + 2-Oxoglutarate <=> 3-(4-Hydroxyphenyl)pyruvate + L-Glutamate (R00734, EC 2.6.1.5). Catalysed by tyrosine aminotransferase: Tat (124175530).
3-(4-Hydroxyphenyl)pyruvate => Homogentisate. 3-(4-Hydroxyphenyl)pyruvate + Oxygen <=> Homogentisate + CO2 (R02521, EC 1.13.11.27). Catalysed by 4-hydroxyphenylpyruvate dioxygenase: Hpd (124183155).
4-Coumarate => p-Coumaroyl-CoA. ATP + 4-Coumarate + CoA <=> AMP + Diphosphate + p-Coumaroyl-CoA (R01616, EC 6.2.1.12). Catalysed by 4-coumarate--CoA ligase: 124175881, 124180009, 124184092, 124184440.
2-Hexaprenyl-3-methyl-5-hydroxy-6-methoxy-1,4-benzoquinone => Ubiquinone. 2-Hexaprenyl-3-methyl-5-hydroxy-6-methoxy-1,4-benzoquinone + S-Adenosyl-L-methionine <=> Ubiquinone-6 + S-Adenosyl-L-homocysteine (R02175, EC 2.1.1.64). Catalysed by polyprenyldihydroxybenzoate methyltransferase / 3-demethylubiquinol 3-O-methyltransferase: Coq3.
S-Adenosyl-L-methionine + 3-Demethylubiquinone-9 <=> S-Adenosyl-L-homocysteine + Ubiquinone-9 (R07235, EC 2.1.1.64). Catalysed by polyprenyldihydroxybenzoate methyltransferase / 3-demethylubiquinol 3-O-methyltransferase: Coq3.
2-Polyprenyl-6-methoxy-1,4-benzoquinone + S-Adenosyl-L-methionine <=> 2-Polyprenyl-3-methyl-6-methoxy-1,4-benzoquinone + S-Adenosyl-L-homocysteine (R08774). Catalysed by 2-methoxy-6-polyprenyl-1,4-benzoquinol methylase: Coq5.

The pathway described above: Ubiquinone and other terpenoid-quinone biosynthesis - Neodiprion fabricii
KEGG pathway nfb00130
Class: Metabolism > Metabolism of cofactors and vitamins
